Propanoate metabolism - Gordonia sihwensis
KEGG pathway gsi00640
Organism: Gordonia sihwensis (Prokaryotes > Bacteria > Actinomycetota > Gordonia)
Derived from the reference map by orthology, which does not show that the pathway is active here.
Class: Metabolism > Carbohydrate metabolism

[Propanoyl-CoA metabolism, propanoyl-CoA => succinyl-CoA (module M00741, complete in this genome)]
1) Propanoyl-CoA => (S)-Methylmalonyl-CoA. ATP + Propanoyl-CoA + HCO3- <=> ADP + Orthophosphate + (S)-Methylmalonyl-CoA (R01859, EC 6.4.1.3). Catalysed by acetyl-CoA/propionyl-CoA/long-chain acyl-CoA carboxylase, biotin carboxylase, biotin carboxyl carrier protein: P5P27_05465; acetyl-CoA/propionyl-CoA carboxylase carboxyl transferase subunit: P5P27_12415; propionyl-CoA/long-chain acyl-CoA carboxylase carboxyl transferase subunit: P5P27_05500; acyl-CoA carboxylase epsilon subunit: P5P27_05495.
2) (S)-Methylmalonyl-CoA <=> (R)-Methylmalonyl-CoA. (R)-Methylmalonyl-CoA <=> (S)-Methylmalonyl-CoA (R02765, EC 5.1.99.1). Catalysed by methylmalonyl-CoA/ethylmalonyl-CoA epimerase: mce (P5P27_05980).
3) (R)-Methylmalonyl-CoA <=> Succinyl-CoA (R00833, EC 5.4.99.2). Catalysed by methylmalonyl-CoA mutase: P5P27_09265, scpA (P5P27_09270).

[Further reactions]
- Propanoyl-CoA <=> Propenoyl-CoA. Propanoyl-CoA + Oxygen <=> Propenoyl-CoA + Hydrogen peroxide (R12356, EC 1.3.3.6). Catalysed by acyl-CoA oxidase: P5P27_08680.
- Propenoyl-CoA <=> 3-Hydroxypropionyl-CoA. 3-Hydroxypropionyl-CoA <=> Propenoyl-CoA + H2O (R03045, EC 4.2.1.17). Catalysed by enoyl-CoA hydratase: P5P27_01755, P5P27_13625; 3-hydroxyacyl-CoA dehydrogenase / enoyl-CoA hydratase / 3-hydroxybutyryl-CoA epimerase: P5P27_18255.
- 3-Oxopropanoate => Acetyl-CoA. 3-Oxopropanoate + CoA + NAD+ <=> Acetyl-CoA + CO2 + NADH + H+ (R00705, EC 1.2.1.18, 1.2.1.27). Catalysed by malonate-semialdehyde dehydrogenase (acetylating) / methylmalonate-semialdehyde dehydrogenase: P5P27_13940, P5P27_19255.
- 3-Oxopropanoate => Acetyl-CoA. 3-Oxopropanoate + CoA + NADP+ <=> Acetyl-CoA + CO2 + NADPH + H+ (R00706, EC 1.2.1.18). Catalysed by malonate-semialdehyde dehydrogenase (acetylating) / methylmalonate-semialdehyde dehydrogenase: P5P27_13940, P5P27_19255.
- Oxaloacetate + Propanoyl-CoA <=> 2-Methylcitrate. 2-Methylcitrate + CoA <=> Propanoyl-CoA + Oxaloacetate + H2O (R00931, EC 2.3.3.5). Catalysed by 2-methylcitrate synthase: P5P27_05430.
- 2-Methylcitrate => (Z)-But-2-ene-1,2,3-tricarboxylate. 2-Methylcitrate <=> (Z)-But-2-ene-1,2,3-tricarboxylate + H2O (R04424, EC 4.2.1.79). Catalysed by 2-methylcitrate dehydratase: P5P27_05420.
- (2S,3R)-3-Hydroxybutane-1,2,3-tricarboxylate <=> Succinate. (2S,3R)-3-Hydroxybutane-1,2,3-tricarboxylate <=> Pyruvate + Succinate (R00409, EC 4.1.3.30). Catalysed by methylisocitrate lyase: prpB (P5P27_05425).
- Propanoyl-CoA <=> Propionyladenylate. Propionyladenylate + CoA <=> AMP + Propanoyl-CoA (R00926, EC 6.2.1.1, 6.2.1.17). Catalysed by acetyl-CoA synthetase: P5P27_16340, acs (P5P27_17765), P5P27_00660; propionyl-CoA synthetase: P5P27_14410, P5P27_19295.
- Propionyladenylate <=> Propanoate. ATP + Propanoate <=> Diphosphate + Propionyladenylate (R01354, EC 6.2.1.1, 6.2.1.17). Catalysed by acetyl-CoA synthetase: P5P27_16340, acs, P5P27_00660; propionyl-CoA synthetase: P5P27_14410, P5P27_19295.
- Propanoyl phosphate <=> Propanoyl-CoA. Propanoyl-CoA + Orthophosphate <=> Propanoyl phosphate + CoA (R00921, EC 2.3.1.8). Catalysed by phosphate acetyltransferase: pta (P5P27_00650).
- Thiamin diphosphate + 2-Oxobutanoate => 2-(alpha-Hydroxypropyl)thiamine diphosphate. 2-Oxobutanoate + Thiamin diphosphate <=> 2-(alpha-Hydroxypropyl)thiamine diphosphate + CO2 (R10996, EC 1.2.4.4). Catalysed by 2-oxoisovalerate dehydrogenase E1 component subunit alpha: pdhA (P5P27_19800); 2-oxoisovalerate dehydrogenase E1 component subunit beta: P5P27_19805.
- 2-(alpha-Hydroxypropyl)thiamine diphosphate + Enzyme N6-(lipoyl)lysine <=> Enzyme N6-(S-propyldihydrolipoyl)lysine + Thiamin diphosphate (R10997, EC 1.2.4.4). Catalysed by 2-oxoisovalerate dehydrogenase E1 component subunit alpha: pdhA; 2-oxoisovalerate dehydrogenase E1 component subunit beta: P5P27_19805.
- Enzyme N6-(S-propyldihydrolipoyl)lysine => Enzyme N6-(dihydrolipoyl)lysine + Propanoyl-CoA. Propanoyl-CoA + Enzyme N6-(dihydrolipoyl)lysine <=> CoA + Enzyme N6-(S-propyldihydrolipoyl)lysine (R10998, EC 2.3.1.168). Catalysed by 2-oxoisovalerate dehydrogenase E2 component (dihydrolipoyl transacylase): P5P27_19810.
- Enzyme N6-(dihydrolipoyl)lysine => Enzyme N6-(lipoyl)lysine. Enzyme N6-(dihydrolipoyl)lysine + NAD+ <=> Enzyme N6-(lipoyl)lysine + NADH + H+ (R07618, EC 1.8.1.4). Catalysed by dihydrolipoyl dehydrogenase: lpdA (P5P27_01060).
- Propanoate <=> Propanoyl phosphate. ATP + Propanoate <=> ADP + Propanoyl phosphate (R01353, EC 2.7.2.1). Catalysed by acetate kinase: P5P27_00655.
- Propenoyl-CoA => Propanoyl-CoA. Propanoyl-CoA + NADP+ <=> Propenoyl-CoA + NADPH + H+ (R00919, EC 1.3.1.-). Catalysed by acrylyl-CoA reductase (NADPH): P5P27_19300, P5P27_02845.
- beta-Alanine <=> 3-Oxopropanoate. beta-Alanine + 2-Oxoglutarate <=> 3-Oxopropanoate + L-Glutamate (R00908, EC 2.6.1.19). Catalysed by 4-aminobutyrate aminotransferase: P5P27_16760.
- Acetyl-CoA => Malonyl-CoA. ATP + Acetyl-CoA + HCO3- <=> ADP + Orthophosphate + Malonyl-CoA (R00742, EC 6.4.1.2). Catalysed by acetyl-CoA/propionyl-CoA/long-chain acyl-CoA carboxylase, biotin carboxylase, biotin carboxyl carrier protein: P5P27_05465; acetyl-CoA/propionyl-CoA carboxylase carboxyl transferase subunit: P5P27_12415.
- (S)-Methylmalonate semialdehyde => Propanoyl-CoA. (S)-Methylmalonate semialdehyde + CoA + NAD+ <=> Propanoyl-CoA + CO2 + NADH + H+ (R00935, EC 1.2.1.27). Catalysed by malonate-semialdehyde dehydrogenase (acetylating) / methylmalonate-semialdehyde dehydrogenase: P5P27_13940, P5P27_19255.
- Succinate <=> Succinyl-CoA. ATP + Succinate + CoA <=> ADP + Orthophosphate + Succinyl-CoA (R00405, EC 6.2.1.5). Catalysed by succinyl-CoA synthetase alpha subunit: sucD (P5P27_03015); succinyl-CoA synthetase beta subunit: sucC (P5P27_03010).

[Modules complete in this genome]
- Propanoyl-CoA metabolism, propanoyl-CoA => succinyl-CoA (M00741)
- Methylcitrate cycle (M00982)
